Protein ubiquitination in Colletotrichum higginsianum IMI 349063

Class: Protein modification. Proteins placed by automatic annotation (unreviewed entries).

Member: glutathione dehydrogenase (ascorbate) (EC 1.8.5.1); glutathione transferase (EC 2.5.1.18). Genes: CH63R_07731 (A0A1B7YA85)
  L-dehydroascorbate + 2 glutathione = glutathione disulfide + L-ascorbate [RHEA:24424]
  RX + glutathione = an S-substituted glutathione + a halide anion + H(+) [RHEA:16437]
Other members. Genes: CH63R_02440 (H1UXU0), CH63R_04948 (H1V5T3), CH63R_12988 (H1VQC6), CH63R_13695 (H1VQM1), CH63R_02620 (H1W490), CH63R_10258 (A0A1B7Y2A9), CH63R_10403 (A0A1B7Y2P6), CH63R_10759 (A0A1B7Y3P2), CH63R_10758 (A0A1B7Y3R1), CH63R_09084 (A0A1B7Y6D0), CH63R_05728 (A0A1B7YD68), CH63R_06346 (A0A1B7YFK8), CH63R_04337 (A0A1B7YIW4), CH63R_01820 (A0A1B7YMF4), CH63R_03031 (A0A1B7YQI1), CH63R_03050 (A0A1B7YQT9), CH63R_01060 (A0A1B7YV07)
